Organism: Solanum lycopersicum
Source: MapMan bin assignment (MapMan store resource 539)

Subgroup 1 (23):
- LOC101249335 (GATA transcription factor 5-like)
- LOC101265416 (GATA transcription factor 16-like)
- LOC101262132 (GATA transcription factor 16)
- Solyc02g062760
- LOC101260878 (GATA transcription factor 5)
- LOC101266030 (GATA transcription factor 15-like)
- LOC101251496 (GATA transcription factor 12)
- LOC101258380 (GATA transcription factor 11-like)
- LOC101251289 (GATA transcription factor 8-like)
- LOC101258225 (GATA transcription factor 19)
- Solyc12g008830
- Solyc02g084590
- LOC101268621 (GATA transcription factor 4-like)
- Solyc05g053500
- Solyc09g091250
- LOC101267350 (GATA transcription factor 4)
- LOC101266764 (GATA transcription factor 16)
- LOC101250294 (GATA transcription factor 8)
- Solyc01g060490
- LOC101261657 (uncharacterized LOC101261657)
- Solyc11g069510
- Solyc02g062380
- LOC101258142 (GATA transcription factor 12)

Subgroup 2 (4):
LOC101247269 Solyc10g047640 Solyc04g076530 LOC101251931

Subgroup 3 (3):
- LOC101246747 (GATA transcription factor 26-like)
- LOC101247728 (GATA transcription factor 26)
- LOC101260660 (GATA transcription factor 26-like)

MapMan bin: RNA biosynthesis > transcriptional regulation > C2C2 transcription factor superfamily > GATA trancription factor families
Identifier: 15.5.1.3
Parent bin: RNA biosynthesis > transcriptional regulation > C2C2 transcription factor superfamily
Child terms with annotated genes: RNA biosynthesis > transcriptional regulation > C2C2 transcription factor superfamily > GATA trancription factor families > transcription factor (A/B-GATA) (23); RNA biosynthesis > transcriptional regulation > C2C2 transcription factor superfamily > GATA trancription factor families > transcription factor (C-GATA) (4); RNA biosynthesis > transcriptional regulation > C2C2 transcription factor superfamily > GATA trancription factor families > transcription factor (D-GATA) (3)
